Pentose phosphate pathway in Acetobacter orientalis

Class: Carbohydrate degradation. Proteins placed by automatic annotation (unreviewed entries).

Sub-pathway: D-ribose 5-phosphate from D-ribulose 5-phosphate (non-oxidative stage)
Step 1 of 1: ribose-5-phosphate isomerase (EC 5.3.1.6). Genes: rpiA (Abor_010_155, A0A2Z5ZG25)
  aldehydo-D-ribose 5-phosphate = D-ribulose 5-phosphate [RHEA:14657]

Sub-pathway: D-glyceraldehyde 3-phosphate and beta-D-fructose 6-phosphate from D-ribose 5-phosphate and D-xylulose 5-phosphate (non-oxidative stage)
Step 2 of 3: transaldolase (EC 2.2.1.2). Genes: tal (Abor_010_151, A0A2Z5ZH40)
  D-sedoheptulose 7-phosphate + D-glyceraldehyde 3-phosphate = D-erythrose 4-phosphate + beta-D-fructose 6-phosphate [RHEA:17053]

Sub-pathway: D-ribulose 5-phosphate from D-glucose 6-phosphate (oxidative stage)
Step 1 of 3: glucose-6-phosphate dehydrogenase (NADP(+)) (EC 1.1.1.49); glucose-6-phosphate dehydrogenase [NAD(P)(+)] (EC 1.1.1.363). Genes: zwf (Abor_014_084, A0A252A5R1)
  D-glucose 6-phosphate + NADP(+) = 6-phospho-D-glucono-1,5-lactone + NADPH + H(+) [RHEA:15841]
Step 2 of 3: 6-phosphogluconolactonase (EC 3.1.1.31). Genes: pgl (Abor_010_154, A0A2Z5ZGF2)
  6-phospho-D-glucono-1,5-lactone + H2O = 6-phospho-D-gluconate + H(+) [RHEA:12556]

Not placed at a step:
Other members. Genes: Abor_010_152 (A0A252BEV1)
